MapMan bin: RNA processing > organelle machinery > RNA modification > rRNA methylation > rRNA methyltransferase (CMAL)
Species: Trifolium pratense
Database: MapMan bin assignment (PLAZA 5.0)
Identifier: 16.11.3.2.1
Parent bin: RNA processing > organelle machinery > RNA modification > rRNA methylation

Genes assigned to this bin (1):
- TPR.G12020
